# Folate biosynthesis - Yersinia fenwicki NZRM 4767
KEGG pathway yfe00790
Organism: Yersinia fenwicki NZRM 4767
The steps and any description are KEGG's general ones. This genome's genes are matched to them by orthology.
Only part of this genome's gene assignments is listed here.
Class: Metabolism > Metabolism of cofactors and vitamins

Tetrahydrofolate biosynthesis, GTP => THF (module M00126, partly present):
Step 1: GTP => Formamidopyrimidine nucleoside triphosphate. Reaction R00428.
Step 2: Formamidopyrimidine nucleoside triphosphate => 2,5-Diaminopyrimidine nucleoside triphosphate. Reaction R05046.
Step 3: 2,5-Diaminopyrimidine nucleoside triphosphate => 2,5-Diamino-6-(5'-triphosphoryl-3',4'-trihydroxy-2'-oxopentyl)-amino-4-oxopyrimidine. Reaction R05048.
Step 4: 2,5-Diamino-6-(5'-triphosphoryl-3',4'-trihydroxy-2'-oxopentyl)-amino-4-oxopyrimidine => 7,8-Dihydroneopterin 3'-triphosphate. Reaction R04639.
Step 5: 7,8-Dihydroneopterin 3'-triphosphate => Dihydroneopterin phosphate. Reaction R04638.
Step 6: Dihydroneopterin phosphate => 7,8-Dihydroneopterin. Reaction R04621.
- Alternative to steps 5-6: 7,8-Dihydroneopterin 3'-triphosphate => 7,8-Dihydroneopterin. 7,8-Dihydroneopterin 3'-triphosphate + 3 H2O <=> 7,8-Dihydroneopterin + 3 Orthophosphate (R04620, EC 3.1.3.1). Catalysed by alkaline phosphatase: phoA (ACF3VQ_10325).
Step 7: 7,8-Dihydroneopterin => 6-(Hydroxymethyl)-7,8-dihydropterin. 7,8-Dihydroneopterin <=> Glycolaldehyde + 6-(Hydroxymethyl)-7,8-dihydropterin (R03504, EC 4.1.2.25). Catalysed by 7,8-dihydroneopterin aldolase/epimerase/oxygenase: folB (ACF3VQ_02650).
Step 8: 6-(Hydroxymethyl)-7,8-dihydropterin => 6-Hydroxymethyl-7,8-dihydropterin diphosphate. ATP + 6-(Hydroxymethyl)-7,8-dihydropterin <=> AMP + 6-Hydroxymethyl-7,8-dihydropterin diphosphate (R03503, EC 2.7.6.3). Catalysed by 2-amino-4-hydroxy-6-hydroxymethyldihydropteridine diphosphokinase: folK (ACF3VQ_17110).
Step 9: From the product of step 7: 6-(Hydroxymethyl)-7,8-dihydropterin => Dihydropteroate. 6-(Hydroxymethyl)-7,8-dihydropterin + 4-Aminobenzoate <=> Dihydropteroate + H2O (R03066, EC 2.5.1.15). Catalysed by dihydropteroate synthase: folP (ACF3VQ_18605).
Step 10: From the product of step 8: 6-Hydroxymethyl-7,8-dihydropterin diphosphate => Dihydropteroate. 6-Hydroxymethyl-7,8-dihydropterin diphosphate + 4-Aminobenzoate <=> Diphosphate + Dihydropteroate (R03067, EC 2.5.1.15). Catalysed by dihydropteroate synthase: folP.
Step 11: Dihydropteroate => Dihydrofolate. Reaction R02237.
Step 12: Dihydrofolate <=> Tetrahydrofolate. Tetrahydrofolate + NAD+ <=> Dihydrofolate + NADH + H+ (R00936, EC 1.5.1.3). Catalysed by dihydrofolate reductase: folA (ACF3VQ_17560). Alternatively: Tetrahydrofolate + NADP+ <=> Dihydrofolate + NADPH + H+ (R00939, EC 1.5.1.3). Catalysed by dihydrofolate reductase: folA.

Molybdenum cofactor biosynthesis, GTP => molybdenum cofactor (module M00880, partly present):
Step 1: GTP => (8S)-3',8-Cyclo-7,8-dihydroguanosine 5'-triphosphate. GTP + S-Adenosyl-L-methionine + Reduced acceptor <=> (8S)-3',8-Cyclo-7,8-dihydroguanosine 5'-triphosphate + 5'-Deoxyadenosine + L-Methionine + Acceptor (R09394, EC 4.1.99.22). Catalysed by GTP 3',8-cyclase: moaA (ACF3VQ_14240).
Step 2: (8S)-3',8-Cyclo-7,8-dihydroguanosine 5'-triphosphate => Precursor Z. (8S)-3',8-Cyclo-7,8-dihydroguanosine 5'-triphosphate + H2O <=> Precursor Z + Diphosphate (R11372, EC 4.6.1.17). Catalysed by cyclic pyranopterin monophosphate synthase: moaC (ACF3VQ_14235).
Step 3: Precursor Z => Molybdopterin. Precursor Z + 2 Thiocarboxy-[sulfur-carrier protein] <=> Molybdopterin + 2 Sulfur-carrier protein (R09395, EC 2.8.1.12). Catalysed by molybdopterin synthase catalytic subunit: moaE (ACF3VQ_14225).
Step 4: Molybdopterin => Adenylated molybdopterin. Reaction R09726.
Step 5: Adenylated molybdopterin => Molybdoenzyme molybdenum cofactor. Reaction R09735.

Further reactions:
- GTP => 2,5-Diamino-6-(5-phospho-D-ribosylamino)pyrimidin-4(3H)-one. GTP + 4 H2O <=> Formate + 2,5-Diamino-6-(5-phospho-D-ribosylamino)pyrimidin-4(3H)-one + 2 Orthophosphate (R00425, EC 3.5.4.25). Catalysed by GTP cyclohydrolase II: ribA (ACF3VQ_09765).
- 7,8-Dihydroneopterin 3'-triphosphate => 6-Carboxy-5,6,7,8-tetrahydropterin. 7,8-Dihydroneopterin 3'-triphosphate + H2O <=> 6-Carboxy-5,6,7,8-tetrahydropterin + Acetaldehyde + Triphosphate (R09959, EC 4.1.2.50). Catalysed by 6-pyruvoyltetrahydropterin/6-carboxytetrahydropterin synthase: queD (ACF3VQ_16970).
- 7-Carboxy-7-carbaguanine => 7-Cyano-7-carbaguanine. 2 ATP + Ammonia + 7-Carboxy-7-carbaguanine <=> 2 AMP + 2 Diphosphate + 7-Cyano-7-carbaguanine (R09978, EC 6.3.4.20). Catalysed by 7-cyano-7-deazaguanine synthase: queC (ACF3VQ_15340).
- 7-Cyano-7-carbaguanine => 7-Aminomethyl-7-carbaguanine. 7-Aminomethyl-7-carbaguanine + 2 NADP+ <=> 7-Cyano-7-carbaguanine + 2 NADPH + 2 H+ (R07605, EC 1.7.1.13). Catalysed by 7-cyano-7-deazaguanine reductase: queF (ACF3VQ_04420).
- 7,8-Dihydroneopterin 3'-triphosphate => 6-Pyruvoyltetrahydropterin. 7,8-Dihydroneopterin 3'-triphosphate <=> 6-Pyruvoyltetrahydropterin + Triphosphate (R04286, EC 4.2.3.12). Catalysed by 6-pyruvoyltetrahydropterin/6-carboxytetrahydropterin synthase: queD.
- 7,8-Dihydroneopterin => 7,8-Dihydroxanthopterin. 7,8-Dihydroneopterin + Oxygen <=> 7,8-Dihydroxanthopterin + Formate + Glycolaldehyde (R11037, EC 1.13.11.81). Catalysed by 7,8-dihydroneopterin aldolase/epimerase/oxygenase: folB.
- 7,8-Dihydroneopterin <=> 7,8-Dihydromonapterin (R11073, EC 5.1.99.8). Catalysed by 7,8-dihydroneopterin aldolase/epimerase/oxygenase: folB.
- Dihydrofolate <=> Folate. Dihydrofolate + NAD+ <=> Folate + NADH + H+ (R02235, EC 1.5.1.3). Catalysed by dihydrofolate reductase: folA.
- Folate => Tetrahydrofolate. Tetrahydrofolate + 2 NAD+ <=> Folate + 2 NADH + 2 H+ (R00937, EC 1.5.1.3). Catalysed by dihydrofolate reductase: folA.
- Folate => Tetrahydrofolate. Tetrahydrofolate + 2 NADP+ <=> Folate + 2 NADPH + 2 H+ (R00940, EC 1.5.1.3). Catalysed by dihydrofolate reductase: folA.
- Dihydrofolate <=> Folate. Dihydrofolate + NADP+ <=> Folate + NADPH + H+ (R02236, EC 1.5.1.3). Catalysed by dihydrofolate reductase: folA.
- 7,8-Dihydrobiopterin => Tetrahydrobiopterin. Tetrahydrobiopterin + NADP+ <=> 7,8-Dihydrobiopterin + NADPH + H+ (R11765, EC 1.5.1.3). Catalysed by dihydrofolate reductase: folA.
- Chorismate => 4-Amino-4-deoxychorismate. Chorismate + L-Glutamine <=> 4-Amino-4-deoxychorismate + L-Glutamate (R01716, EC 2.6.1.85). Catalysed by para-aminobenzoate synthetase component I: pabB (ACF3VQ_08740).
- 4-Amino-4-deoxychorismate => 4-Aminobenzoate. 4-Amino-4-deoxychorismate <=> 4-Aminobenzoate + Pyruvate (R05553, EC 4.1.3.38). Catalysed by 4-amino-4-deoxychorismate lyase: pabC (ACF3VQ_08295).

Modules complete in this genome:
- PreQ1 biosynthesis, GTP => 7-Aminomethyl-7-deazaguanine (M00988)
